# Ribosome biogenesis in eukaryotes - Chrysemys picta (western painted turtle)
KEGG pathway cpic03008
Organism: Chrysemys picta (western painted turtle) (Eukaryotes > Animals > Reptiles > Testudines)
Genes are placed on KEGG's reference pathway by orthology. The organism may not use every step.
Class: Genetic Information Processing > Translation

Genes
  POP1 (101930909): ribonucleases P/MRP protein subunit POP1 isoform X1 [K01164; EC 3.1.26.5]
  112059167: large subunit 5S ribosomal RNA [K01981]
  112060182: large subunit 5.8S ribosomal RNA [K01986]
  CSNK2A1 (101931238): casein kinase II subunit alpha [K03097; EC 2.7.11.1]
  CSNK2A2 (101934017): casein kinase II subunit alpha [K03097; EC 2.7.11.1]
  101940447: casein kinase II subunit alpha [K03097; EC 2.7.11.1]
  CSNK2B (101935524): casein kinase II subunit beta [K03115]
  EIF6 (101953614): translation initiation factor 6 [K03264]
  POP5 (101936516): ribonuclease P/MRP protein subunit POP5 isoform X1 [K03537; EC 3.1.26.5]
  POP4 (101938628): ribonuclease P protein subunit p29 isoform X1 [K03538; EC 3.1.26.5]
  RPP30 (101940642): ribonuclease P protein subunit p30 isoform X1 [K03539; EC 3.1.26.5]
  DROSHA (101939992): ribonuclease 3 isoform X2 [K03685; EC 3.1.26.3]
  GTPBP4 (101931750): nucleolar GTP-binding protein [K06943]
  RIOK1 (101935209): RIO kinase 1 [K07178; EC 2.7.11.1]
  RIOK2 (101950253): RIO kinase 2 [K07179; EC 2.7.11.1]
  NMD3 (101935559): 60S ribosomal export protein NMD3 [K07562]
  RAN (101952069): GTP-binding nuclear protein Ran [K07936]
  RCL1 (101952154): RNA 3'-terminal phosphate cyclase-like protein [K11108]
  GAR1 (101933767): H/ACA ribonucleoprotein complex subunit 1 [K11128]
  101942150: H/ACA ribonucleoprotein complex subunit 2 [K11129]
  NHP2 (135973215): H/ACA ribonucleoprotein complex subunit 2 [K11129]
  NOP10 (101937704): H/ACA ribonucleoprotein complex subunit 3 [K11130]
  DKC1 (101939285): H/ACA ribonucleoprotein complex subunit 4 [K11131; EC 5.4.99.-]
  NOB1 (101947081): RNA-binding protein NOB1 [K11883]
  XRN1 (101931509): 5'-3' exoribonuclease 1 [K12618; EC 3.1.13.-]
  XRN2 (101947639): 5'-3' exoribonuclease 2 [K12619; EC 3.1.13.-]
  SNU13 (101945752): U4/U6 small nuclear ribonucleoprotein SNU13 [K12845]
  REXO2 (101937723): oligoribonuclease [K13288; EC 3.1.-.-]
  NXF1 (101933834): nuclear RNA export factor [K14284]
  NXT2 (101950871): NTF2-related export protein 1/2 [K14285]
  XPO1 (101949092): exportin-1 isoform X1 [K14290]
  NAT10 (101937769): N-acetyltransferase 10 [K14521; EC 2.3.1.-]
  RPP38 (101943928): ribonuclease P protein subunit p38 isoform X1 [K14523; EC 3.1.26.5]
  RPP25L (101937156): ribonuclease P protein subunit p25-like protein [K14525; EC 3.1.26.5]
  RPP25 (101941264): ribonuclease P protein subunit p25 [K14525; EC 3.1.26.5]
  POP7 (101940820): ribonuclease P/MRP protein subunit RPP20 [K14527; EC 3.1.26.5]
  RPP40 (101938138): ribonuclease P protein subunit p40 isoform X1 [K14530; EC 3.1.26.5]
  EFL1 (101932013): ribosome assembly protein 1 [K14536; EC 3.6.5.-]
  GNL2 (101939659): nuclear GTP-binding protein [K14537]
  GNL3L (101932009): nuclear GTP-binding protein [K14538]
  GNL3 (101945700): nuclear GTP-binding protein [K14538]
  LSG1 (101932391): large subunit GTPase 1 [K14539; EC 3.6.1.-]
  NOL6 (101949061): U3 small nucleolar RNA-associated protein 22 [K14544]
  RRP7A (101935544): ribosomal RNA-processing protein 7 [K14545]
  WDR43 (101947374): U3 small nucleolar RNA-associated protein 5 [K14546]
  UTP4 (101951037): U3 small nucleolar RNA-associated protein 4 [K14548]
  UTP15 (101948650): U3 small nucleolar RNA-associated protein 15 [K14549]
  HEATR1 (101931287): U3 small nucleolar RNA-associated protein 10 [K14550]
  WDR75 (101949434): NET1-associated nuclear protein 1 (U3 small nucleolar RNA-associated protein 17) [K14552]
  UTP18 (101948901): U3 small nucleolar RNA-associated protein 18 [K14553]
  WDR36 (101933741): U3 small nucleolar RNA-associated protein 21 [K14554]
  TBL3 (101937055): U3 small nucleolar RNA-associated protein 13 [K14555]
  WDR3 (101946114): U3 small nucleolar RNA-associated protein 12 [K14556]
  UTP6 (101948995): U3 small nucleolar RNA-associated protein 6 [K14557]
  PWP2 (101953013): periodic tryptophan protein 2 [K14558]
  MPHOSPH10 (101935698): U3 small nucleolar RNA-associated protein MPP10 [K14559]
  IMP3 (101933158): U3 small nucleolar ribonucleoprotein protein IMP3 [K14560]
  IMP4 (101951941): U3 small nucleolar ribonucleoprotein protein IMP4 [K14561]
  TCOF1 (101938835): Treacher Collins syndrome protein [K14562]
  FBL (101952267): rRNA 2'-O-methyltransferase fibrillarin [K14563; EC 2.1.1.-]
  NOP56 (101938206): nucleolar protein 56 [K14564]
  NOP58 (101952095): nucleolar protein 58 [K14565]
  FCF1 (101932449): U3 small nucleolar RNA-associated protein 24 [K14566]
  UTP14A (101939886): U3 small nucleolar RNA-associated protein 14 [K14567]
  EMG1 (101943638): rRNA small subunit pseudouridine methyltransferase Nep1 [K14568; EC 2.1.1.260]
  BMS1 (101938576): ribosome biogenesis protein BMS1 [K14569]
  REXO5 (101937668): RNA exonuclease [K14570; EC 3.1.-.-]
  REXO1 (101942068): RNA exonuclease [K14570; EC 3.1.-.-]
  101950306: RNA exonuclease [K14570; EC 3.1.-.-]
  NVL (101950379): ribosome biogenesis ATPase [K14571]
  MDN1 (101953336): midasin [K14572]
  RBM28 (101947020): nucleolar protein 4 [K14573]
  SBDS (101936763): ribosome maturation protein SDO1 [K14574]
  AFG2A (101934494): ATPase family gene 2 protein homolog A [K14575]
  AK6 (101939239): adenylate kinase isoenzyme 6 isoform X2 [K18532; EC 2.7.4.3]
